Pathway: Estrogen signaling pathway - Oryctolagus cuniculus (rabbit)
KEGG pathway ocu04915
Organism: Oryctolagus cuniculus (rabbit) (Eukaryotes > Animals > Mammals > Lagomorpha)
Genes are placed on KEGG's reference pathway by orthology. The organism may not use every step.
Class: Organismal Systems > Endocrine system

Estrogens are steroid hormones that regulate a plethora of physiological processes in mammals, including reproduction, cardiovascular protection, bone integrity, cellular homeostasis, and behavior. Estrogen mediates its cellular actions through two signaling pathways classified as "nuclear-initiated steroid signaling" and "membrane-initiated steroid signaling". In the "nuclear" pathway, estrogen binds either ERalpha or ERbeta, which in turn translocates to the nucleus, binds DNA at ERE elements and activates the expression of ERE-dependent genes. In "membrane" pathway, Estrogen can exert its actions through a subpopulation of ER at the plasma membrane (mER) or novel G-protein coupled E2 receptors (GPER). Upon activation of these receptors various signaling pathways (i.e. Ca2+, cAMP, protein kinase cascades) are rapidly activated and ultimately influence downstream transcription factors.

Interactions and regulation (reference wiring, genes placed by orthology)
Estradiol-17beta binds ESR1/ESR2.
Estradiol-17beta activates GPER1.
GPER1 activates GNAS/100346323 [GNAS].
GNAS/100346323 [GNAS] activates SRC and ADCY2 group (ADCY2, ADCY3, ADCY4, ADCY5, ADCY6, ADCY7, ADCY8, ADCY9, 103347035 [ADCY1]).
SRC activates MMP2/MMP9.
MMP2/MMP9 activates HBEGF.
HBEGF activates HBEGF.
HBEGF activates EGFR.
EGFR activates SHC1/SHC3/SHC4 and PIK3CA group (PIK3CA, PIK3CB, PIK3CD, PIK3R3, PIK3R1).
SHC1/SHC3/SHC4 activates GRB2.
GRB2 activates SOS2/SOS1.
SOS2/SOS1 activates HRAS group (HRAS, KRAS, NRAS, 127489236 [KRAS]).
HRAS group activates RAF1.
RAF1 activates MAP2K1/127489461 [MAP2K1].
MAP2K1/127489461 [MAP2K1] activates MAPK1/MAPK3.
MAPK1/MAPK3 activates ESR1/ESR2 and CREB1 group (CREB1, ATF2, ATF4, CREB3L2, CREB3L1, CREB3, CREB3L4, CREB5, ATF6B, 127493063 [ATF6B]) by phosphorylation.
ESR1/ESR2 binds FOS/JUN/SP1.
PIK3CA group indirectly activates AKT2/AKT3/AKT1.
ADCY2 group activates 3',5'-Cyclic AMP.
3',5'-Cyclic AMP activates PRKACA/PRKACB.
PRKACA/PRKACB inhibits RAF1.
The complex of NCOA1/NCOA2/NCOA3 + ESR1/ESR2 induces expression of BCL2, EBAG9, KRT10 group (KRT10, KRT27, KRT33A, KRT28, KRT33B, KRT34, KRT39, KRT32, KRT15, KRT16, KRT31, KRT13, KRT19, KRT17, KRT18, KRT26, KRT23, KRT40, KRT24, 100008885 [KRT1], 100343422 [KRT1], 100343930 [KRT1], 100344686 [KRT1]), TFF1, PGR and GREB1.
The complex of NCOA1/NCOA2/NCOA3 + ESR1/ESR2 induces expression of TFF1, PGR, TGFA and RARA.
POMC activates OPRM1.
OPRM1 activates GNAI1 group (GNAI1, GNAI2, GNAI3, GNAO1).
GNAI1 group activates KCNJ3 group (KCNJ3, KCNJ6, KCNJ9, KCNJ5).
4-Aminobutanoate activates GABBR2/GABBR1.
GABBR2/GABBR1 activates GNAI1 group.
GRM1 activates GNAQ.
GNAQ activates PLCB1 group (PLCB1, PLCB2, PLCB4, PLCB3).
PLCB1 group activates Diacylglycerol and D-myo-Inositol 1,4,5-trisphosphate.
D-myo-Inositol 1,4,5-trisphosphate activates ITPR1/ITPR2/ITPR3.
Diacylglycerol activates PRKCD.
PRKCD activates ADCY2 group.
PRKACA/PRKACB inhibits KCNJ3 group.
PRKACA/PRKACB activates CREB1 group by phosphorylation.
Calcium cation activates CALML4 group (CALML4, CALM1, CALM2, CALM3, 100347856 [CALM], 103345165 [CALM]).
CALML4 group activates NOS3/127493711 [NOS3].
NOS3/127493711 [NOS3] activates Nitric oxide.
Nitric oxide activates CREB1 group.
Estradiol-17beta activates ESR1/ESR2.
ESR1/ESR2 activates SRC.
SRC activates PIK3CA group and HRAS group.
AKT2/AKT3/AKT1 activates NOS3/127493711 [NOS3].

Genes
EGFR (100008806): epidermal growth factor receptor [K04361; EC 2.7.10.1]
HBEGF (100008809): heparin binding EGF like growth factor [K08523]
PRKACA (100008815): protein kinase cAMP-activated catalytic subunit alpha [K04345; EC 2.7.11.11]
JUN (100008856): Jun proto-oncogene, AP-1 transcription factor subunit [K04448]
KCNJ6 (100008865): G protein-activated inward rectifier potassium channel 2 [K05000]
100008885: keratin [K07604]
GNAS (100008904): GNAS complex locus [K04632]
ITPR3 (100008939): inositol 1,4,5-trisphosphate receptor type 3 [K04960]
PRKCD (100008966): protein kinase C delta type isoform X1 [K06068; EC 2.7.11.13]
MMP9 (100008993): matrix metallopeptidase 9 [K01403; EC 3.4.24.35]
MMP2 (100009000): 72 kDa type IV collagenase precursor [K01398; EC 3.4.24.24]
RARA (100009009): retinoic acid receptor alpha isoform X3 [K08527]
KRT10 (100009029): keratin 10 [K07604]
PGR (100009094): progesterone receptor [K08556]
FKBP4 (100009148): peptidyl-prolyl cis-trans isomerase FKBP4 [K09571; EC 5.2.1.8]
ADCY2 (100009201): adenylate cyclase 2 [K08042; EC 4.6.1.1]
ADCY5 (100009315): adenylate cyclase 5 [K08045; EC 4.6.1.1]
MAP2K1 (100009316): mitogen-activated protein kinase kinase 1 [K04368; EC 2.7.12.2]
KCNJ3 (100009366): G protein-activated inward rectifier potassium channel 1 [K04997]
HSP90B1 (100009456): heat shock protein 90 beta family member 1 [K09487]
TGFA (100009482): transforming growth factor alpha [K08774]
NOS3 (100009498): nitric oxide synthase 3 [K13242; EC 1.14.13.39]
ITPR1 (100009505): inositol 1,4,5-trisphosphate receptor type 1 [K04958]
PIK3CA (100337822): phosphatidylinositol-4,5-bisphosphate 3-kinase catalytic subunit alpha [K00922; EC 2.7.1.153]
ADCY8 (100337882): adenylate cyclase 8 [K08048; EC 4.6.1.1]
HSPA6 (100338160): heat shock protein family [K03283]
FOS (100338345): Fos proto-oncogene, AP-1 transcription factor subunit [K04379]
GNAI1 (100338391): G protein subunit alpha i1 [K04630]
HSP90AA1 (100338694): heat shock protein 90 alpha family class [K04079]
GNAI2 (100339066): G protein subunit alpha i2 [K04630]
FKBP5 (100339155): peptidyl-prolyl cis-trans isomerase FKBP5 [K09571; EC 5.2.1.8]
ATF4 (100339383): activating transcription factor 4 [K04374]
KRT27 (100339421): keratin, type I cytoskeletal 27 [K07604]
KRT33A (100339844): keratin, type I cuticular Ha3-I [K07604]
KRT28 (100339931): keratin 28 [K07604]
KRT33B (100340088): keratin, type I cuticular Ha3-I [K07604]
KRT34 (100340342): keratin 34 [K07604]
KRT39 (100340693): keratin 39 [K07604]
GNAQ (100340719): guanine nucleotide-binding protein G(q) subunit alpha [K04634]
KRT32 (100340860): keratin, type I cuticular Ha2 [K07604]
ADCY9 (100340877): adenylate cyclase 9 [K08049; EC 4.6.1.1]
KRT15 (100341120): keratin 15 [K07604]
NCOA1 (100341249): nuclear receptor coactivator 1 isoform X1 [K09101; EC 2.3.1.48]
KRT16 (100341376): keratin 16 [K07604]
PLCB1 (100341512): phospholipase [K05858; EC 3.1.4.11]
SRC (100341599): SRC proto-oncogene, non-receptor tyrosine kinase [K05704; EC 2.7.10.2]
PRKACB (100342212): protein kinase cAMP-activated catalytic subunit beta [K04345; EC 2.7.11.11]
GNAO1 (100342283): G protein subunit alpha o1 [K04534]
GRB2 (100342500): growth factor receptor bound protein 2 [K04364]
SHC1 (100342812): SHC adaptor protein 1 [K06279]
AKT2 (100342852): AKT serine/threonine kinase 2 [K04456; EC 2.7.11.1]
CREB3L2 (100343130): cAMP responsive element binding protein 3 like 2 [K09048]
KRT31 (100343164): keratin, type I cuticular Ha1 [K07604]
100343422: keratin [K07604]
100343930: keratin [K07604]
ADCY3 (100343958): adenylate cyclase 3 [K08043; EC 4.6.1.1]
KRT13 (100344183): keratin, type I cytoskeletal 13 [K07604]
NRAS (100344241): neuroblastoma RAS viral oncogene homolog [K07828]
KRT19 (100344434): keratin, type I cytoskeletal 19 [K07604]
POMC (100344462): proopiomelanocortin [K05228]
100344686: keratin [K07604]
KRT17 (100344942): keratin 17 [K07604]
PIK3CB (100345181): phosphatidylinositol-4,5-bisphosphate 3-kinase catalytic subunit beta [K00922; EC 2.7.1.153]
GREB1 (100345224): growth regulating estrogen receptor binding 1 [K27477]
PIK3R3 (100345250): phosphatidylinositol 3-kinase regulatory subunit gamma [K02649]
CREB3L1 (100345475): cAMP responsive element binding protein 3 like 1 [K09048]
KCNJ9 (100345513): G protein-activated inward rectifier potassium channel 3 [K05002]
CALML4 (100345526): calmodulin like 4 [K02183]
100346323: neuroendocrine secretory protein 55-like [K04632]
SOS2 (100346391): SOS Ras/Rho guanine nucleotide exchange factor 2 [K03099]
ADCY4 (100346742): adenylate cyclase 4 [K08044; EC 4.6.1.1]
ESR2 (100346748): estrogen receptor beta [K08551]
GABBR2 (100346845): gamma-aminobutyric acid type [K04615]
MAPK1 (100347345): mitogen-activated protein kinase 1 [K04371; EC 2.7.11.24]
RAF1 (100347407): Raf-1 proto-oncogene, serine/threonine kinase [K04366; EC 2.7.11.1]
KRAS (100347487): KRAS proto-oncogene, GTPase [K07827]
GPER1 (100347718): G-protein coupled estrogen receptor 1 [K04246]
100347856: calmodulin-like protein 3 [K02183]
NCOA2 (100348055): nuclear receptor coactivator 2 [K11255]
EBAG9 (100348220): estrogen receptor-binding fragment-associated gene 9 protein [K22455]
MAPK3 (100348561): mitogen-activated protein kinase 3 [K04371; EC 2.7.11.24]
PIK3CD (100348663): phosphatidylinositol-4,5-bisphosphate 3-kinase catalytic subunit delta [K00922; EC 2.7.1.153]
PLCB2 (100348672): phospholipase [K05858; EC 3.1.4.11]
HSPA8 (100348873): heat shock protein family [K03283]
CALM1 (100350107): calmodulin 1 [K02183]
PLCB4 (100350395): phospholipase [K05858; EC 3.1.4.11]
SHC4 (100350676): SHC adaptor protein 4 [K17449]
OPRM1 (100350756): mu-type opioid receptor [K04215]
ESR1 (100351261): estrogen receptor isoform X1 [K08550]
SP1 (100351317): Sp1 transcription factor [K04684]
CREB1 (100351999): cAMP responsive element binding protein 1 [K05870]
CALM2 (100352392): calmodulin 2 [K02183]
KCNJ5 (100352473): G protein-activated inward rectifier potassium channel 4 [K04999]
GABBR1 (100353026): gamma-aminobutyric acid type [K04615]
HSPA1L (100353534): heat shock 70 kDa protein 1-like [K03283]
AKT3 (100353706): AKT serine/threonine kinase 3 [K04456; EC 2.7.11.1]
SHC3 (100353992): SHC adaptor protein 3 [K17448]
HSPA1A (100354037): heat shock 70 kDa protein 1B [K03283]
KRT18 (100354174): keratin 18 [K07604]
100354435: heat shock 70 kDa protein 1B [K03283]
CALM3 (100354905): calmodulin 3 [K02183]
ADCY6 (100354934): adenylate cyclase 6 [K08046; EC 4.6.1.1]
ATF2 (100355367): activating transcription factor 2 [K04450]
GRM1 (100356201): glutamate metabotropic receptor 1 [K04603]
100356572: heat shock cognate 71 kDa protein [K03283]
SOS1 (100356615): SOS Ras/Rac guanine nucleotide exchange factor 1 [K03099]
NCOA3 (100356750): nuclear receptor coactivator 3 isoform X1 [K11256; EC 2.3.1.48]
ITPR2 (100356806): inositol 1,4,5-trisphosphate receptor type 2 [K04959]
ADCY7 (100357357): adenylate cyclase 7 [K08047; EC 4.6.1.1]
CREB5 (100357483): cAMP responsive element binding protein 5 [K09047]
ATF6B (100357489): activating transcription factor 6 beta [K09049]
PIK3R1 (100357841): phosphoinositide-3-kinase regulatory subunit 1 [K02649]
CREB3 (100357876): cAMP responsive element binding protein 3 [K09048]
KRT26 (100357935): keratin 26 [K07604]
CREB3L4 (100358175): cAMP responsive element binding protein 3 like 4 [K09048]
KRT23 (100358195): keratin 23 [K07604]
TFF1 (100358238): trefoil factor 1 [K22456]
KRT40 (100358459): keratin 40 [K07604]
HSP90AB1 (100358690): heat shock protein 90 alpha family class [K04079]
GNAI3 (100359147): G protein subunit alpha i3 [K04630]
103345165: calmodulin-like protein 3 [K02183]
103347035: adenylate cyclase type 1 [K08041; EC 4.6.1.1]
PLCB3 (103347536): 1-phosphatidylinositol 4,5-bisphosphate phosphodiesterase beta-3 [K05858; EC 3.1.4.11]
BCL2 (103349397): BCL2, apoptosis regulator [K02161]
KRT24 (108178500): type I keratin, acidic [K07604]
AKT1 (127486116): RAC-alpha serine/threonine-protein kinase isoform X1 [K04456; EC 2.7.11.1]
HRAS (127486605): GTPase HRas isoform X1 [K02833]
127488889: heat shock 70 kDa protein 1B [K03283]
127488890: heat shock 70 kDa protein 1B-like [K03283]
127489236: GTPase KRas-like [K07827]
127489461: LOW QUALITY PROTEIN: dual specificity mitogen-activated protein kinase kinase 1-like [K04368; EC 2.7.12.2]
127493063: cyclic AMP-dependent transcription factor ATF-6 beta-like isoform X1 [K09049]
HSPA1B (127493068): heat shock 70 kDa protein 1B-like [K03283]
127493711: nitric oxide synthase, endothelial isoform X1 [K13242; EC 1.14.13.39]

Compounds on the reference map, across all species
Calcium cation; Diacylglycerol; Potassium cation; 4-Aminobutanoate; Nitric oxide; 3',5'-Cyclic AMP; Estradiol-17beta; D-myo-Inositol 1,4,5-trisphosphate

Related pathways
MAPK signaling pathway; Calcium signaling pathway; PI3K-Akt signaling pathway; Vascular smooth muscle contraction; GABAergic synapse; Ovarian steroidogenesis

References
Zhang D and Trudeau VL. Integration of membrane and nuclear estrogen receptor signaling. Comp Biochem Physiol A Mol Integr Physiol 144:306-15 (2006) doi:10.1016/j.cbpa.2006.01.025
Roepke TA et al. Cross-talk between membrane-initiated and nuclear-initiated oestrogen signalling in the hypothalamus. J Neuroendocrinol 21:263-70 (2009) doi:10.1111/j.1365-2826.2009.01846.x
McCarthy MM. The two faces of estradiol: effects on the developing brain. Neuroscientist 15:599-610 (2009) doi:10.1177/1073858409340924
Kelly MJ and Ronnekleiv OK. Membrane-initiated estrogen signaling in hypothalamic neurons. Mol Cell Endocrinol 290:14-23 (2008) doi:10.1016/j.mce.2008.04.014
Kelly MJ et al. Estrogen signaling in the hypothalamus. Vitam Horm 71:123-45 (2005) doi:10.1016/S0083-6729(05)71005-0
Raz L et al. Rapid estrogen signaling in the brain. Neurosignals 16:140-53 (2008) doi:10.1159/000111559
Malyala A et al. Estrogen modulation of hypothalamic neurons: activation of multiple signaling pathways and gene expression changes. Steroids 70:397-406 (2005) doi:10.1016/j.steroids.2005.03.004
Qiu J et al. Rapid signaling of estrogen in hypothalamic neurons involves a novel G-protein-coupled estrogen receptor that activates protein kinase C. J Neurosci 23:9529-40 (2003) doi:10.1523/JNEUROSCI.23-29-09529.2003
Kelly MJ et al. Estrogen modulation of G-protein-coupled receptor activation of potassium channels in the central nervous system. Ann N Y Acad Sci 1007:6-16 (2003) doi:10.1196/annals.1286.001
Meyer MR et al. Non-genomic regulation of vascular cell function and growth by estrogen. Mol Cell Endocrinol 308:9-16 (2009) doi:10.1016/j.mce.2009.03.009
do Nascimento GR et al. Research into Specific Modulators of Vascular Sex Hormone Receptors in the Management of Postmenopausal Cardiovascular Disease. Curr Hypertens Rev 5:283-306 (2009) doi:10.2174/157340209789587717
Bjornstrom L and Sjoberg M. Mechanisms of estrogen receptor signaling: convergence of genomic and nongenomic actions on target genes. Mol Endocrinol 19:833-42 (2005) doi:10.1210/me.2004-0486
Manavathi B and Kumar R. Steering estrogen signals from the plasma membrane to the nucleus: two sides of the coin. J Cell Physiol 207:594-604 (2006) doi:10.1002/jcp.20551
Prossnitz ER and Barton M. The G-protein-coupled estrogen receptor GPER in health and disease. Nat Rev Endocrinol 7:715-26 (2011) doi:10.1038/nrendo.2011.122
Meyer MR et al. The G protein-coupled estrogen receptor GPER/GPR30 as a regulator of cardiovascular function. Vascul Pharmacol 55:17-25 (2011) doi:10.1016/j.vph.2011.06.003
Maggiolini M and Picard D. The unfolding stories of GPR30, a new membrane-bound estrogen receptor. J Endocrinol 204:105-14 (2010) doi:10.1677/JOE-09-0242
Prossnitz ER and Maggiolini M. Mechanisms of estrogen signaling and gene expression via GPR30. Mol Cell Endocrinol 308:32-8 (2009) doi:10.1016/j.mce.2009.03.026
Kelly MJ et al. Rapid effects of estrogen on G protein-coupled receptor activation of potassium channels in the central nervous system (CNS). J Steroid Biochem Mol Biol 83:187-93 (2002) doi:10.1016/S0960-0760(02)00249-2
Paech K et al. Differential ligand activation of estrogen receptors ERalpha and ERbeta at AP1 sites. Science 277:1508-10 (1997) PMID:9278514
Razandi M et al. Proximal events in signaling by plasma membrane estrogen receptors. J Biol Chem 278:2701-12 (2003) doi:10.1074/jbc.M205692200
Roepke TA et al. Genes associated with membrane-initiated signaling of estrogen and energy homeostasis. Endocrinology 149:6113-24 (2008) doi:10.1210/en.2008-0769
Thomas C and Gustafsson JA. The different roles of ER subtypes in cancer biology and therapy. Nat Rev Cancer 11:597-608 (2011) doi:10.1038/nrc3093
